A KEGG organism pathway
Organism: Thiohalocapsa sp. PB-PSB1 (Prokaryotes > Bacteria > other Gammaproteobacteria > Thiohalocapsa)
Projected from a reference pathway through KEGG orthologs, so not all of it need apply to this organism.

## Interactions and regulation (reference wiring, genes placed by orthology)
- nifS activates N838_26995 [TST] group (N838_26995 [TST], N838_06725 [TST], N838_09720 [TST], N838_09740 [TST], N838_10575 [TST]).
- nifS activates N838_04900 [tusA].
- N838_04900 [tusA] activates tusD.
- tusD activates tusC.
- moaD binds N838_30330 [moeB]/N838_11340 [moeB].
- moaD activates N838_20725 [MOCS2B].
- nifS activates N838_30330 [moeB]/N838_11340 [moeB].
- dsrH activates tusC.

## Genes
- nifS (N838_15815): cysteine desulfurase NifS [K04487; EC 2.8.1.7]
- N838_26995: hypothetical protein [K01011; EC 2.8.1.1, 2.8.1.2]
- N838_06725: sulfurtransferase [K01011; EC 2.8.1.1, 2.8.1.2]
- N838_09720: sulfurtransferase [K01011; EC 2.8.1.1, 2.8.1.2]
- N838_09740: rhodanese-like domain-containing protein [K01011; EC 2.8.1.1, 2.8.1.2]
- N838_10575: sulfurtransferase [K01011; EC 2.8.1.1, 2.8.1.2]
- N838_04900: sulfurtransferase TusA family protein [K04085; EC 2.8.1.-]
- dsrH (N838_27020): sulfurtransferase complex subunit TusB [K07237]
- tusC (N838_27025): sulfurtransferase complex subunit TusC [K07236]
- tusD (N838_27030): sulfurtransferase complex subunit TusD [K07235; EC 2.8.1.-]
- mnmA (N838_32565): tRNA 2-thiouridine(34) synthase MnmA [K00566; EC 2.8.1.13]
- N838_20725: molybdenum cofactor biosynthesis protein MoaE [K03635; EC 2.8.1.12]
- moaA (N838_07685): GTP 3',8-cyclase MoaA [K03639; EC 4.1.99.22]
- moaD (N838_19085): molybdopterin converting factor subunit 1 [K03636]
- N838_30330: ThiF family adenylyltransferase [K21029; EC 2.7.7.80]
- N838_11340: molybdopterin-synthase adenylyltransferase MoeB [K21029; EC 2.7.7.80]
- moaC (N838_24205): cyclic pyranopterin monophosphate synthase MoaC [K03637; EC 4.6.1.17]
- moaB (N838_19075): molybdenum cofactor biosynthesis protein B [K03638; EC 2.7.7.75]
- thiS (N838_26000): sulfur carrier protein ThiS [K03154]

Name of this pathway: Sulfur relay system - Thiohalocapsa sp. PB-PSB1
KEGG pathway thip04122
Class: Genetic Information Processing > Folding, sorting and degradation
